Organism: Desulfobacula toluolica Tol2, genome GCF_000307105.1 (Thermodesulfobacteriota); 11 of 16 orthologous groups of one pathway present.

- RsmA, 16S rRNA A1518 and A1519 N6-dimethyltransferase RsmA/KsgA/DIM1 (COG0030; EC 2.1.1.182): TOL2_RS14315 (WP_014958121.1, 292 aa), TOL2_RS23155 (WP_014959699.1, 279 aa)
- RsmB, 16S rRNA C967 or C1407 C5-methylase, RsmB/RsmF family (COG0144; EC 2.1.1.176): TOL2_RS08015 (WP_014956998.1, 452 aa)
- RsmD, 16S rRNA G966 N2-methylase RsmD (COG0742; EC 2.1.1.171): TOL2_RS03290 (WP_014956128.1, 180 aa)
- RsmE, 16S rRNA U1498 N3-methylase RsmE (COG1385; EC 2.1.1.193): TOL2_RS08860 (WP_014957155.1, 244 aa), TOL2_RS10090 (WP_014957373.1, 236 aa)
- RsmG, 16S rRNA G527 N7-methylase RsmG (COG0357; EC 2.1.1.170): TOL2_RS11340 (WP_014957580.1, 222 aa)
- RmsH, 16S rRNA C1402 N4-methylase RsmH (COG0275; EC 2.1.1.199): TOL2_RS06560 (WP_014956727.1, 312 aa)
- RsmI, 16S rRNA C1402 (ribose-2'-O) methylase RsmI (COG0313; EC 2.1.1.198): TOL2_RS17905 (WP_014958704.1, 286 aa)
- RimM, 16S rRNA maturation factor RimM (COG0806): TOL2_RS17875 (WP_014958698.1, 170 aa)
- RsuA, 16S rRNA U516 or 23S rRNA U2605 pseudouridylate synthase RsuA (COG1187; EC 5.4.99.19): TOL2_RS10795 (WP_014957504.1, 230 aa)
- YbeY, 16S rRNA maturation RNase YbeY (COG0319): TOL2_RS06055 (WP_083863481.1, 157 aa)
- RlmE, 16S rRNA U1369 methylase RlmE/FtsJ (COG0293): TOL2_RS01910 (WP_014955870.1, 217 aa)
Not found in this genome: RsmC (COG2813), IMP4 (COG2136), Nop10 (COG2260), Tsr3 (COG2042), GAR1 (COG3277)

Pathway or system: 16S rRNA modification.
